AMP biosynthesis via salvage pathway in Kribbella albertanoniae

Class: Purine metabolism. Proteins placed by automatic annotation (unreviewed entries).

Sub-pathway: AMP from ADP
Step 1 of 1: adenylate kinase (EC 2.7.4.3). Genes: adk (E1261_14240, A0A4R4Q516), adk (E1261_05095, A0A4R4QFA5)
  AMP + ATP = 2 ADP [RHEA:12973]

Sub-pathway: AMP from adenine
Step 1 of 1: adenine phosphoribosyltransferase (EC 2.4.2.7). Genes: apt (E1261_04520, A0A4R4QFY7)
  AMP + diphosphate = 5-phospho-alpha-D-ribose 1-diphosphate + adenine [RHEA:16609]
